Teichoic acid biosynthesis - Brachyspira murdochii
KEGG pathway brm00552
Organism: Brachyspira murdochii (Prokaryotes > Bacteria > Spirochaetota > Brachyspira)
Projected from a reference pathway through KEGG orthologs, so not all of it need apply to this organism.
Class: Metabolism > Glycan biosynthesis and metabolism

Teichoic acids (TAs) are a class of cell surface glycopolymers found in the cell wall of Gram-positive bacteria. They are anionic polymers consisting of glycerol phosphate (GroP) or ribitol phosphate (RboP) repeat units linked by phosphodiester bonds. There are two types of teichoic acids: wall teichoic acid (WTA), which is attached to peptidoglycan by a disaccharide linkage unit, and lipoteichoic acid (LTA), which is attached to the plasma membrane by the Glc-DAG anchor. The repat units of both WTA and LTA may further be modified by glycosyl residues and/or D-alanine esters, generating structural variations.

## Reactions
- di-trans,poly-cis-Undecaprenyl diphosphate => di-trans,poly-cis-Undecaprenyl phosphate. di-trans,poly-cis-Undecaprenyl diphosphate + H2O <=> di-trans,poly-cis-Undecaprenyl phosphate + Orthophosphate (R05627, EC 3.6.1.27). Catalysed by undecaprenyl-diphosphatase: Bmur_0196.
- N-Acetyl-alpha-D-glucosaminyl-diphospho-ditrans,octacis-undecaprenol + UDP-N-acetyl-D-mannosamine => N-Acetyl-beta-D-mannosaminyl-(1->4)-N-acetyl-alpha-D-glucosaminyl-diphospho-ditrans,octacis-undecaprenol. UDP-N-acetyl-D-mannosamine + N-Acetyl-alpha-D-glucosaminyl-diphospho-ditrans,octacis-undecaprenol <=> N-Acetyl-beta-D-mannosaminyl-(1->4)-N-acetyl-alpha-D-glucosaminyl-diphospho-ditrans,octacis-undecaprenol + UDP (R06129, EC 2.4.1.187). Catalysed by N-acetylglucosaminyldiphosphoundecaprenol N-acetyl-beta-D-mannosaminyltransferase: Bmur_2361.
- UDP-D-glucose + 1,2-Diacyl-sn-glycerol => beta-Glc-DAG. UDP-D-glucose + 1,2-Diacyl-sn-glycerol <=> UDP + beta-Glc-DAG (R12898, EC 2.4.1.315). Catalysed by processive 1,2-diacylglycerol beta-glucosyltransferase: Bmur_0692, Bmur_0693.
- UDP-D-glucose + beta-Glc-DAG => Glc2-DAG. UDP-D-glucose + beta-Glc-DAG <=> UDP + Glc2-DAG (R12899, EC 2.4.1.315). Catalysed by processive 1,2-diacylglycerol beta-glucosyltransferase: Bmur_0692, Bmur_0693.

## Other genes on the map
- Bmur_2390: conserved hypothetical protein [K01005; EC 2.7.8.-]
